Riboflavin biosynthesis in Peribacillus asahii

Class: Cofactor biosynthesis. Proteins placed by automatic annotation (unreviewed entries).

Sub-pathway: 2-hydroxy-3-oxobutyl phosphate from D-ribulose 5-phosphate
Step 1 of 1: 3,4-dihydroxy-2-butanone-4-phosphate synthase (EC 4.1.99.12). Genes: ribB (D1953_03015, A0A398BI47)
  D-ribulose 5-phosphate = (2S)-2-hydroxy-3-oxobutyl phosphate + formate + H(+) [RHEA:18457]

Sub-pathway: 5-amino-6-(D-ribitylamino)uracil from GTP
Step 1 of 4: GTP cyclohydrolase II (EC 3.5.4.25). Genes: D1953_11080 (A0A398B5Z4), D1953_08390 (A0A398BD03)
  GTP + 4 H2O = 2,5-diamino-6-hydroxy-4-(5-phosphoribosylamino)-pyrimidine + formate + 2 phosphate + 3 H(+) [RHEA:23704]
Step 2 of 4: diaminohydroxyphosphoribosylaminopyrimidine deaminase (EC 3.5.4.26); 5-amino-6-(5-phosphoribosylamino)uracil reductase (EC 1.1.1.193). Genes: ribD (D1953_11085, A0A398BCC9)
  2,5-diamino-6-hydroxy-4-(5-phosphoribosylamino)-pyrimidine + H2O + H(+) = 5-amino-6-(5-phospho-D-ribosylamino)uracil + NH4(+) [RHEA:21868]
  5-amino-6-(5-phospho-D-ribitylamino)uracil + NADP(+) = 5-amino-6-(5-phospho-D-ribosylamino)uracil + NADPH + H(+) [RHEA:17845]

Sub-pathway: riboflavin from 2-hydroxy-3-oxobutyl phosphate and 5-amino-6-(D-ribitylamino)uracil
Step 1 of 2: 6,7-dimethyl-8-ribityllumazine synthase (EC 2.5.1.78). Genes: ribH (D1953_03010, A0A398BLR0)
  (2S)-2-hydroxy-3-oxobutyl phosphate + 5-amino-6-(D-ribitylamino)uracil = 6,7-dimethyl-8-(1-D-ribityl)lumazine + phosphate + 2 H2O + H(+) [RHEA:26152]
